Organism: Schrenkiella parvula
Source: MapMan bin assignment (PLAZA 5.0)

Genes assigned to this bin (1):
- Sp3g05470

MapMan bin: Protein biosynthesis > ribosome biogenesis > small ribosomal subunit (SSU) > SSU processome > pre-40S ribosomal subunit nuclear assembly > UtpA module > assembly factor (UTP10)
Identifier: 17.1.3.2.1.2.2
Parent bin: Protein biosynthesis > ribosome biogenesis > small ribosomal subunit (SSU) > SSU processome > pre-40S ribosomal subunit nuclear assembly > UtpA module
